MapMan bin: Cell cycle organisation > mitosis and meiosis > metaphase to anaphase transition > Anaphase-Promoting Complex/Cyclosome (APC/C)-dependent ubiquitination > APC/C E3 ubiquitin protein ligase complex > arc lamp subcomplex > component APC6
Species: Gossypium hirsutum
Database: MapMan bin assignment (PLAZA 5.0)
Identifier: 13.3.3.1.1.2.2
Parent bin: Cell cycle organisation > mitosis and meiosis > metaphase to anaphase transition > Anaphase-Promoting Complex/Cyclosome (APC/C)-dependent ubiquitination > APC/C E3 ubiquitin protein ligase complex > arc lamp subcomplex

Genes assigned to this bin (2):
- Gohir.A01G053400
- Gohir.D01G042704
